GMP biosynthesis in Staphylococcus pseudintermedius

Class: Purine metabolism. Proteins placed by automatic annotation (unreviewed entries).

Sub-pathway: GMP from XMP (L-Gln route)
Step 1 of 1: GMP synthase (glutamine-hydrolyzing) (EC 6.3.5.2). Genes: guaA (EGV54_03710, A0A166NU66)
  XMP + L-glutamine + ATP + H2O = GMP + L-glutamate + AMP + diphosphate + 2 H(+) [RHEA:11680]
